Organism: Utricularia gibba
Source: MapMan bin assignment (PLAZA 5.0)

Genes assigned to this bin (1):
- unitig_736.g22260

MapMan bin: Cytoskeleton organisation > microfilament network > actin polymerisation > SCAR/WAVE ARP2/3-activating complex > component PIROGI
Identifier: 20.2.2.2.1
Parent bin: Cytoskeleton organisation > microfilament network > actin polymerisation > SCAR/WAVE ARP2/3-activating complex
